One subsystem of KBase model GCF_000016785.1, a genome-scale metabolic model of Thermotoga petrophila RKU-1: 20 reactions and 4 genes.
The model file names no subsystems; reactions are grouped by the subsystem or pathway that their identifiers have in BiGG, VMH, KEGG or MetaCyc, so a group may be only a fragment of its pathway.

1. ATP:cob(I)yrinic acid-a,c-diamide Cobeta-adenosyltransferase, EC 2.5.1.17
   ATP + H+ + Cob(I)yrinate diamide <-> Triphosphate + Adenosyl cobyrinate diamide  (cytosol)
   Genes: TPET_RS06775
   KEGG R05220

2. ATP:cobinamide Cobeta-adenosyltransferase, EC 2.5.1.17
   ATP + H+ + Cobinamide <-> Triphosphate + Adenosyl cobinamide  (cytosol)
   Genes: TPET_RS06775
   KEGG R07268

3. Adenosyl cobinamide kinase, EC 2.7.1.156
   ATP + Adenosyl cobinamide -> ADP + H+ + Adenosyl cobinamide phosphate  (cytosol)
   KEGG R05221

4. Adenosyl cobinamide phosphate guanyltransferase, EC 2.7.7.62
   GTP + Adenosyl cobinamide phosphate -> PPi + H+ + Adenosylcobinamide-GDP  (cytosol)
   KEGG R05222

5. Adenosylcobalamin 5'-phosphate synthase, EC 2.7.8.26
   alpha-Ribazole + Adenosylcobinamide-GDP -> H+ + GMP + Calomide  (cytosol)
   KEGG R05223

6. Nicotinate-nucleotide:dimethylbenzimidazole phospho-D-ribosyltransferase, EC 2.4.2.21
   Nicotinate ribonucleotide + Dimethylbenzimidazole -> H+ + Niacin + alpha-Ribazole 5'-phosphate  (cytosol)
   KEGG R04148

7. alpha-ribazole 5-phosphate phosphatase, EC 3.1.3.73
   H2O + alpha-Ribazole 5'-phosphate -> Phosphate + alpha-Ribazole  (cytosol)
   KEGG R04594

8. L-Glutamate:tRNA(Glu) ligase (AMP-forming), EC 6.1.1.17, 6.1.1.24
   ATP + L-Glutamate + tRNA-Glu -> PPi + AMP + H+ + L-Glutamyl-tRNA-Glu  (cytosol)
   Genes: TPET_RS04710 and TPET_RS07325
   KEGG R05578

9. L-glutamate-semialdehyde: NADP+ oxidoreductase(L-glutamyl-tRNA(Glu)-forming), EC 1.2.1.70
   NADPH + H+ + L-Glutamyl-tRNA-Glu -> NADP + L-Glutamate1-semialdehyde + tRNA-Glu  (cytosol)
   KEGG R04109

10. (S)-4-Amino-5-oxopentanoate 4,5-aminomutase, EC 5.4.3.8
   L-Glutamate1-semialdehyde -> 5-Aminolevulinate  (cytosol)
   KEGG R02272

11. 5-aminolevulinate hydro-lyase (adding 5-aminolevulinate and cyclizing; porphobilinogen-forming), EC 4.2.1.24
   2 5-Aminolevulinate -> 2 H2O + H+ + Porphobilinogen  (cytosol)
   KEGG R00036

12. porphobilinogen:(4-[2-carboxyethyl]-3-[carboxymethyl]pyrrol-2-yl)methyltransferase (hydrolysing), EC 2.5.1.61, 4.3.1.8
   H2O + 4 Porphobilinogen -> 4 NH3 + Hydroxymethylbilane  (cytosol)
   KEGG R00084

13. Hydroxymethylbilane hydro-lyase(cyclizing), EC 4.2.1.75
   Hydroxymethylbilane -> H2O + UroporphyrinogenIII  (cytosol)
   KEGG R03165

14. Uroporphyrinogen-III carboxy-lyase, EC 4.1.1.37
   4 H+ + UroporphyrinogenIII -> 4 CO2 + CoproporphyrinogenIII  (cytosol)
   KEGG R03197

15. Coproporphyrinogen:oxygen oxidoreductase(decarboxylating), EC 1.3.3.3
   O2 + 2 H+ + CoproporphyrinogenIII <-> 2 H2O + 2 CO2 + ProtoporphyrinogenIX  (cytosol)
   Genes: TPET_RS08095
   KEGG R03220

16. Protoporphyrinogen-IX:oxygen oxidoreductase, EC 1.3.3.4
   3 O2 + 2 ProtoporphyrinogenIX -> 6 H2O + 2 Protoporphyrin  (cytosol)
   KEGG R03222

17. protoheme ferro-lyase (protoporphyrin-forming), EC 4.99.1.1
   Protoporphyrin + Fe2+ -> Heme + 2 H+  (cytosol)
   KEGG R00310

18. S-Adenosyl-L-methionine:uroporphyrin-III C-methyltransferase, EC 2.1.1.107
   2 S-Adenosyl-L-methionine + UroporphyrinogenIII -> 2 S-Adenosyl-homocysteine + H+ + Precorrin 2  (cytosol)
   KEGG R03194

19. S-Adenosyl-L-methionine:uroporphyrin-III C-methyltransferase, EC 1.3.1.76
   NAD + Precorrin 2 -> NADH + 2 H+ + Sirohydrochlorin  (cytosol)
   KEGG R03947

20. S-Adenosyl-L-methionine:uroporphyrin-III C-methyltransferase, EC 4.99.1.4
   Sirohydrochlorin + Fe2+ -> 2 H+ + Siroheme  (cytosol)
   KEGG R02864

Genes: TPET_RS06775, TPET_RS04710, TPET_RS07325, TPET_RS08095

Subsystem: Porphyrin and chlorophyll metabolism